Organism: Oryza sativa ssp. japonica
Source: MapMan bin assignment (PLAZA 5.0)

Genes assigned to this bin (1):
- LOC4348852 (eukaryotic translation initiation factor-like)

MapMan bin: Protein biosynthesis > translation initiation > mRNA loading > eIF-iso4F unwinding complex > component eIF-iso4E
Identifier: 17.4.2.4.1
Parent bin: Protein biosynthesis > translation initiation > mRNA loading > eIF-iso4F unwinding complex
